Organism: Oceaniferula marina. Proteins placed by automatic annotation (unreviewed entries).

Sub-pathway: thiamine phosphate from 4-amino-2-methyl-5-diphosphomethylpyrimidine and 4-methyl-5-(2-phosphoethyl)-thiazole
Step 1 of 1: thiamine phosphate synthase (EC 2.5.1.3). Genes: thiE (HW115_17160, A0A851GK09)
  4-methyl-5-(2-phosphooxyethyl)-thiazole + 4-amino-2-methyl-5-(diphosphooxymethyl)pyrimidine + H(+) = thiamine phosphate + diphosphate [RHEA:22328]
  2-(2-carboxy-4-methylthiazol-5-yl)ethyl phosphate + 4-amino-2-methyl-5-(diphosphooxymethyl)pyrimidine + 2 H(+) = thiamine phosphate + CO2 + diphosphate [RHEA:47848]
  2-[(2R,5Z)-2-carboxy-4-methylthiazol-5(2H)-ylidene]ethyl phosphate + 4-amino-2-methyl-5-(diphosphooxymethyl)pyrimidine + 2 H(+) = thiamine phosphate + CO2 + diphosphate [RHEA:47844]

Sub-pathway: thiamine diphosphate from thiamine phosphate
Step 1 of 1: thiamine-phosphate kinase (EC 2.7.4.16). Genes: thiL (HW115_02355, A0A851GAK7)
  thiamine phosphate + ATP = thiamine diphosphate + ADP [RHEA:15913]

Not placed at a step:
Member: phosphomethylpyrimidine synthase (EC 4.1.99.17). Genes: thiC (HW115_02725, A0A851GBG1)
  5-amino-1-(5-phospho-beta-D-ribosyl)imidazole + S-adenosyl-L-methionine = 4-amino-2-methyl-5-(phosphooxymethyl)pyrimidine + CO + 5'-deoxyadenosine + formate + L-methionine + 3 H(+) [RHEA:24840]
Member: thiazole synthase (EC 2.8.1.10). Genes: thiG (HW115_15685, A0A851GS52)
  [ThiS sulfur-carrier protein]-C-terminal-Gly-aminoethanethioate + 2-iminoacetate + 1-deoxy-D-xylulose 5-phosphate = [ThiS sulfur-carrier protein]-C-terminal Gly-Gly + 2-[(2R,5Z)-2-carboxy-4-methylthiazol-5(2H)-ylidene]ethyl phosphate + 2 H2O + H(+) [RHEA:26297]

Pathway: thiamine diphosphate biosynthesis (cofactor biosynthesis) in Oceaniferula marina.
